A KEGG organism pathway
Organism: Pseudomonas benzenivorans (Prokaryotes > Bacteria > other Gammaproteobacteria > Pseudomonas)
Projected from a reference pathway through KEGG orthologs, so not all of it need apply to this organism.
Only part of this genome's gene assignments is listed here.

## Genes
- dnaK (SBP02_03255): molecular chaperone DnaK [K04043]
- groL (SBP02_15965): chaperonin GroEL [K04077; EC 5.6.1.7]
- htpG (SBP02_09730): molecular chaperone HtpG [K04079]

The pathway described above: Integrated stress response (ISR) signaling pathway - Pseudomonas benzenivorans
KEGG pathway pbez04156
Class: Cellular Processes > Cell growth and death
